A KEGG organism pathway
Organism: Enterocloster clostridioformis (Prokaryotes > Bacteria > Clostridia > Enterocloster)
Genes are placed on KEGG's reference pathway by orthology. The organism may not use every step.
Only part of this genome's gene assignments is listed here.

## Genes
thyA (QMP25_20215): thymidylate synthase [K00560; EC 2.1.1.45]
glyA (QMP25_37495): glycine hydroxymethyltransferase [K00600; EC 2.1.2.1]

The pathway described above: Folate transport and metabolism - Enterocloster clostridioformis
KEGG pathway eclf04981
Class: Organismal Systems > Digestive system
